Pathway: Aminoacyl-tRNA biosynthesis - Rhodospirillum centenum
KEGG pathway rce00970
Organism: Rhodospirillum centenum (Prokaryotes > Bacteria > Alphaproteobacteria > Rhodospirillum)
Derived from the reference map by orthology, which does not show that the pathway is active here.
Class: Genetic Information Processing > Translation

[Reactions]
  L-Tyrosine => L-Tyrosyl-tRNA(Tyr). ATP + L-Tyrosine + tRNA(Tyr) <=> AMP + Diphosphate + L-Tyrosyl-tRNA(Tyr) (R02918, EC 6.1.1.1). Catalysed by tyrosyl-tRNA synthetase: tyrS (RC1_1622).
  L-Alanine => L-Alanyl-tRNA. ATP + L-Alanine + tRNA(Ala) <=> AMP + Diphosphate + L-Alanyl-tRNA (R03038, EC 6.1.1.7). Catalysed by alanyl-tRNA synthetase: alaS (RC1_0900).
  L-Arginine => L-Arginyl-tRNA(Arg). ATP + L-Arginine + tRNA(Arg) <=> AMP + Diphosphate + L-Arginyl-tRNA(Arg) (R03646, EC 6.1.1.19). Catalysed by arginyl-tRNA synthetase: argS (RC1_1025).
  L-Asparaginyl-tRNA(Asn) => L-Aspartyl-tRNA(Asn). L-Asparaginyl-tRNA(Asn) + L-Glutamate + Orthophosphate + ADP <=> L-Aspartyl-tRNA(Asn) + L-Glutamine + ATP + H2O (R04212, EC 6.3.5.6). Catalysed by aspartyl-tRNA(Asn)/glutamyl-tRNA(Gln) amidotransferase subunit A: RC1_0161, gatA (RC1_1516); aspartyl-tRNA(Asn)/glutamyl-tRNA(Gln) amidotransferase subunit B: gatB (RC1_0029); aspartyl-tRNA(Asn)/glutamyl-tRNA(Gln) amidotransferase subunit C: gatC (RC1_1517).
  L-Cysteine => L-Cysteinyl-tRNA(Cys). ATP + L-Cysteine + tRNA(Cys) <=> AMP + Diphosphate + L-Cysteinyl-tRNA(Cys) (R03650, EC 6.1.1.16). Catalysed by cysteinyl-tRNA synthetase: cysS (RC1_0976).
  Glutaminyl-tRNA => L-Glutamyl-tRNA(Gln). Glutaminyl-tRNA + L-Glutamate + Orthophosphate + ADP <=> L-Glutamyl-tRNA(Gln) + L-Glutamine + ATP + H2O (R03905, EC 6.3.5.7). Catalysed by aspartyl-tRNA(Asn)/glutamyl-tRNA(Gln) amidotransferase subunit A: RC1_0161, gatA; aspartyl-tRNA(Asn)/glutamyl-tRNA(Gln) amidotransferase subunit B: gatB; aspartyl-tRNA(Asn)/glutamyl-tRNA(Gln) amidotransferase subunit C: gatC.
  Glycine => Glycyl-tRNA(Gly). ATP + Glycine + tRNA(Gly) <=> AMP + Diphosphate + Glycyl-tRNA(Gly) (R03654, EC 6.1.1.14). Catalysed by glycyl-tRNA synthetase alpha chain: glyQ (RC1_1669); glycyl-tRNA synthetase beta chain: glyS (RC1_1668).
  L-Histidine => L-Histidyl-tRNA(His). ATP + L-Histidine + tRNA(His) <=> AMP + Diphosphate + L-Histidyl-tRNA(His) (R03655, EC 6.1.1.21). Catalysed by histidyl-tRNA synthetase: hisS (RC1_3575).
  L-Isoleucine => L-Isoleucyl-tRNA(Ile). ATP + L-Isoleucine + tRNA(Ile) <=> AMP + Diphosphate + L-Isoleucyl-tRNA(Ile) (R03656, EC 6.1.1.5). Catalysed by isoleucyl-tRNA synthetase: ileS (RC1_3585).
  L-Leucine => L-Leucyl-tRNA. ATP + L-Leucine + tRNA(Leu) <=> AMP + Diphosphate + L-Leucyl-tRNA (R03657, EC 6.1.1.4). Catalysed by leucyl-tRNA synthetase: leuS (RC1_2551).
  L-Lysine => L-Lysyl-tRNA. ATP + L-Lysine + tRNA(Lys) <=> AMP + Diphosphate + L-Lysyl-tRNA (R03658, EC 6.1.1.6). Catalysed by lysyl-tRNA synthetase, class I: lysS (RC1_3305).
  L-Methionine => L-Methionyl-tRNA. ATP + L-Methionine + tRNA(Met) <=> AMP + Diphosphate + L-Methionyl-tRNA (R03659, EC 6.1.1.10). Catalysed by methionyl-tRNA synthetase: metG (RC1_1169).
  L-Methionyl-tRNA + 10-Formyltetrahydrofolate <=> Tetrahydrofolate + N-Formylmethionyl-tRNA (R03940, EC 2.1.2.9). Catalysed by methionyl-tRNA formyltransferase: fmt (RC1_2296).
  L-Phenylalanine => L-Phenylalanyl-tRNA(Phe). ATP + L-Phenylalanine + tRNA(Phe) <=> AMP + Diphosphate + L-Phenylalanyl-tRNA(Phe) (R03660, EC 6.1.1.20). Catalysed by phenylalanyl-tRNA synthetase alpha chain: pheS (RC1_2315); phenylalanyl-tRNA synthetase beta chain: pheT (RC1_2318).
  L-Proline => L-Prolyl-tRNA(Pro). ATP + L-Proline + tRNA(Pro) <=> AMP + Diphosphate + L-Prolyl-tRNA(Pro) (R03661, EC 6.1.1.15). Catalysed by prolyl-tRNA synthetase: proS (RC1_1216).
  L-Serine => L-Seryl-tRNA(Ser). ATP + L-Serine + tRNA(Ser) <=> AMP + Diphosphate + L-Seryl-tRNA(Ser) (R03662, EC 6.1.1.11). Catalysed by seryl-tRNA synthetase: serS (RC1_1034).
  L-Threonine => L-Threonyl-tRNA(Thr). ATP + L-Threonine + tRNA(Thr) <=> AMP + Diphosphate + L-Threonyl-tRNA(Thr) (R03663, EC 6.1.1.3). Catalysed by threonyl-tRNA synthetase: thrS (RC1_2819).
  L-Tryptophan => L-Tryptophanyl-tRNA(Trp). ATP + L-Tryptophan + tRNA(Trp) <=> AMP + Diphosphate + L-Tryptophanyl-tRNA(Trp) (R03664, EC 6.1.1.2). Catalysed by tryptophanyl-tRNA synthetase: trpS (RC1_2623).
  L-Valine => L-Valyl-tRNA(Val). ATP + L-Valine + tRNA(Val) <=> AMP + Diphosphate + L-Valyl-tRNA(Val) (R03665, EC 6.1.1.9). Catalysed by valyl-tRNA synthetase: valS (RC1_1162).
  L-Aspartate => L-Aspartyl-tRNA(Asp). tRNA(Asp) + L-Aspartate + ATP <=> L-Aspartyl-tRNA(Asp) + Diphosphate + AMP (R05577, EC 6.1.1.12). Catalysed by aspartyl-tRNA synthetase: aspS (RC1_1540).
  L-Glutamate => L-Glutamyl-tRNA(Glu). tRNA(Glu) + L-Glutamate + ATP <=> L-Glutamyl-tRNA(Glu) + Diphosphate + AMP (R05578, EC 6.1.1.17). Catalysed by glutamyl-tRNA synthetase: gltX (RC1_0975), gltX (RC1_1191).
  L-Serine => L-Seryl-tRNA(Sec). ATP + L-Serine + tRNA(Sec) <=> AMP + Diphosphate + L-Seryl-tRNA(Sec) (R08218, EC 6.1.1.11). Catalysed by seryl-tRNA synthetase: serS.

[Other genes on the map]
  RC1_2872: tRNA-Ala [K14218]
  RC1_2628: tRNA-Ala [K14218]
  RC1_3540: tRNA-Ala [K14218]
  RC1_3705: tRNA-Ala [K14218]
  RC1_2494: tRNA-Ala [K14218]
  RC1_1085: tRNA-Arg [K14219]
  RC1_3341: tRNA-Arg [K14219]
  RC1_3031: tRNA-Arg [K14219]
  RC1_2736: tRNA-Arg [K14219]
  RC1_1155: tRNA-Asn [K14220]
  RC1_1241: tRNA-Asp [K14221]
  RC1_2735: tRNA-Asp [K14221]
  RC1_1157: tRNA-Cys [K14222]
  RC1_3968: tRNA-Gln [K14223]
  RC1_3191: tRNA-Gln [K14223]
  RC1_1302: tRNA-Glu [K14224]
  RC1_0692: tRNA-Gly [K14225]
  RC1_2377: tRNA-Gly [K14225]
  RC1_2497: tRNA-Gly [K14225]
  RC1_1256: tRNA-His [K14226]
  RC1_2629: tRNA-Ile [K14227]
  RC1_3539: tRNA-Ile [K14227]
  RC1_3706: tRNA-Ile [K14227]
  RC1_4122: tRNA-Leu [K14228]
  RC1_0406: tRNA-Leu [K14228]
  RC1_3198: tRNA-Leu [K14228]
  RC1_1250: tRNA-Leu [K14228]
  RC1_1962: tRNA-Lys [K14229]
  RC1_1963: tRNA-Lys [K14229]
  RC1_1061: tRNA-Lys [K14229]
  RC1_0939: tRNA-Met [K14230]
  RC1_0371: tRNA-Met [K14230]
  RC1_2625: tRNA-Met [K14230]
  RC1_3702: tRNA-Met [K14230]
  RC1_2063: tRNA-Met [K14230]
  RC1_1643: tRNA-Phe [K14231]
  RC1_1677: tRNA-Pro [K14232]
  RC1_1323: tRNA-Pro [K14232]
  RC1_1083: tRNA-Pro [K14232]
  RC1_2546: tRNA-Ser [K14233]
  RC1_1538: tRNA-Ser [K14233]
  RC1_0031: tRNA-Ser [K14233]
  RC1_1015: tRNA-Ser [K14233]
  RC1_1657: tRNA-Thr [K14234]
  RC1_0687: tRNA-Thr [K14234]
  RC1_2434: tRNA-Thr [K14234]
  RC1_0694: tRNA-Trp [K14235]
  RC1_0691: tRNA-Tyr [K14236]
  RC1_1243: tRNA-Val [K14237]
  RC1_1597: tRNA-Val [K14237]
  RC1_3518: tRNA-Val [K14237]
